Streptomycin biosynthesis - Pseudonocardia autotrophica
KEGG pathway paut00521
Organism: Pseudonocardia autotrophica (Prokaryotes > Bacteria > Actinomycetota > Pseudonocardia)
Derived from the reference map by orthology, which does not show that the pathway is active here.
Class: Metabolism > Biosynthesis of other secondary metabolites

[dTDP-L-Rha biosynthesis, Glc-1P => dTDP-L-Rha (module M00793, complete in this genome)]
1. D-Glucose 1-phosphate => dTDP-glucose. dTTP + D-Glucose 1-phosphate <=> Diphosphate + dTDP-glucose (R02328, EC 2.7.7.24). Catalysed by glucose-1-phosphate thymidylyltransferase: rfbA (Pdca_52900).
2. dTDP-glucose => dTDP-4-oxo-6-deoxy-D-glucose. dTDP-glucose <=> dTDP-4-oxo-6-deoxy-D-glucose + H2O (R06513, EC 4.2.1.46). Catalysed by dTDP-glucose 4,6-dehydratase: rfbB (Pdca_52880).
3. dTDP-4-oxo-6-deoxy-D-glucose <=> dTDP-4-dehydro-beta-L-rhamnose (R06514, EC 5.1.3.13). Catalysed by dTDP-4-dehydrorhamnose 3,5-epimerase: rfbC_2 (Pdca_53100), Pdca_67870, rfbC_3 (Pdca_69610).
4. dTDP-4-dehydro-beta-L-rhamnose => dTDP-L-rhamnose. dTDP-L-rhamnose + NADP+ <=> dTDP-4-dehydro-beta-L-rhamnose + NADPH + H+ (R02777, EC 1.1.1.133). Catalysed by dTDP-4-dehydrorhamnose reductase: Pdca_52890.

[Further reactions]
  D-Glucose 1-phosphate <=> D-Glucose 6-phosphate (R08639, EC 5.4.2.2). Catalysed by phosphoglucomutase: Pdca_35510.
  D-Glucose 6-phosphate <=> 1D-myo-Inositol 3-phosphate (R07324, EC 5.5.1.4). Catalysed by myo-inositol-1-phosphate synthase: Pdca_68000.
  1D-myo-Inositol 3-phosphate => myo-Inositol. 1D-myo-Inositol 3-phosphate + H2O <=> myo-Inositol + Orthophosphate (R01187, EC 3.1.3.25). Catalysed by myo-inositol-1(or 4)-monophosphatase: suhB_1 (Pdca_28620), suhB_3 (Pdca_59940).
  myo-Inositol => 2,4,6/3,5-Pentahydroxycyclohexanone. myo-Inositol + NAD+ <=> 2,4,6/3,5-Pentahydroxycyclohexanone + NADH + H+ (R01183, EC 1.1.1.18). Catalysed by myo-inositol 2-dehydrogenase / D-chiro-inositol 1-dehydrogenase: Pdca_44890.
  D-Glucose => D-Glucose 6-phosphate. ATP + D-Glucose <=> ADP + D-Glucose 6-phosphate (R00299, EC 2.7.1.2). Catalysed by glucokinase: glk (Pdca_43290), Pdca_45900.

[Modules complete in this genome]
  dTDP-L-Rha biosynthesis, Glc-1P => dTDP-L-Rha (M00793)
